Selenocompound metabolism - Streptococcus infantarius subsp. infantarius
KEGG pathway sif00450
Organism: Streptococcus infantarius subsp. infantarius (Prokaryotes > Bacteria > Bacilli > Streptococcus)
Genes are placed on KEGG's reference pathway by orthology. The organism may not use every step.
Class: Metabolism > Metabolism of other amino acids

[Reactions]
  L-Selenocysteine => L-Alanine + Hydrogen selenide. L-Selenocysteine + Reduced acceptor <=> Hydrogen selenide + L-Alanine + Acceptor (R03599, EC 4.4.1.16). Catalysed by cysteine desulfurase / selenocysteine lyase: sufS (Sinf_0301).
  L-Selenocysteine => L-Selenocystathionine. O-Phosphorylhomoserine + L-Selenocysteine <=> L-Selenocystathionine + Orthophosphate (R04944, EC 2.5.1.48). Catalysed by cystathionine gamma-synthase: metC (Sinf_1497).
  L-Selenocystathionine => Selenohomocysteine. L-Selenocystathionine + H2O <=> Selenohomocysteine + Ammonia + Pyruvate (R04941, EC 4.4.1.13). Catalysed by cysteine-S-conjugate beta-lyase: Sinf_1496.
  Selenohomocysteine => L-Selenomethionine. Selenohomocysteine + 5-Methyltetrahydropteroyltri-L-glutamate <=> L-Selenomethionine + Tetrahydropteroyltri-L-glutamate (R09365, EC 2.1.1.13, 2.1.1.14). Catalysed by 5-methyltetrahydropteroyltriglutamate--homocysteine methyltransferase: metE (Sinf_1134); methionine synthase / methylenetetrahydrofolate reductase (NADH): Sinf_1133.
  L-Selenomethionine => Selenomethionyl-tRNA(Met). ATP + L-Selenomethionine + tRNA(Met) <=> AMP + Diphosphate + Selenomethionyl-tRNA(Met) (R04773, EC 6.1.1.10). Catalysed by methionyl-tRNA synthetase: metS (Sinf_1468).
  L-Selenocysteine => L-Selenocystathionine. O-Succinyl-L-homoserine + L-Selenocysteine <=> L-Selenocystathionine + Succinate (R04946, EC 2.5.1.48). Catalysed by cystathionine gamma-synthase: metC.
  Selenite => Hydrogen selenide. Hydrogen selenide + 3 NADP+ + 3 H2O <=> Selenite + 3 NADPH + 5 H+ (R03596, EC 1.8.1.9). Catalysed by thioredoxin reductase (NADPH): trxB (Sinf_0385).
  Methylselenic acid => Methaneselenol. 2 NADPH + 2 H+ + Methylselenic acid <=> 2 NADP+ + 2 H2O + Methaneselenol (R09372, EC 1.8.1.9). Catalysed by thioredoxin reductase (NADPH): trxB.
